A KEGG organism pathway
Organism: Aquila chrysaetos chrysaetos (golden eagle) (Eukaryotes > Animals > Birds > Accipitriformes)
Derived from the reference map by orthology, which does not show that the pathway is active here.

[Interactions and regulation (reference wiring, genes placed by orthology)]
- GSK3B inhibits CCND1/CCND2/CCND3 by phosphorylation.
- The complex of RBL1 + E2F5/E2F4 + TFDP1/TFDP2 represses expression of MYC.
- MYC inhibits ZBTB17.
- ZBTB17 induces expression of 115337409 [CDKN2B]/115337410 [CDKN2B].
- 115337409 [CDKN2B]/115337410 [CDKN2B] inhibits the complex of CDK6 + CCND1/CCND2/CCND3.
- The complex of CDK6 + CCND1/CCND2/CCND3 inhibits RBL1/RBL2 and RB1 by phosphorylation.
- RBL1/RBL2 dissociates from the complex of TFDP1/TFDP2 + E2F5/E2F4.
- RB1 dissociates from the complex of TFDP1/TFDP2 + E2F1/E2F2/E2F3.
- The complex of TFDP1/TFDP2 + E2F1/E2F2/E2F3 induces expression of CCNE2/CCNE1.
- The complex of SMAD4/115345300 [SMAD4] + SMAD2/SMAD3 induces expression of 115337409 [CDKN2B]/115337410 [CDKN2B] and CDKN1A/115352787 [CDKN1A].
- The complex of SMAD4/115345300 [SMAD4] + SMAD2/SMAD3 represses expression of MYC.
- CDKN1A/115352787 [CDKN1A] inhibits the complex of CDK6 + CCND1/CCND2/CCND3, the complex of CDK2 + CCNE2/CCNE1 and the complex of CDK2 + CCNA2/CCNA1.
- The complex of CDK2 + CCNE2/CCNE1 inhibits CDKN1B/CDKN1C and RB1 by phosphorylation.
- CDKN1B/CDKN1C binds the complex of CDK6 + CCND1/CCND2/CCND3.
- CDKN1B/CDKN1C inhibits the complex of CDK2 + CCNA2/CCNA1.
- The complex of CDK2 + CCNA2/CCNA1 inhibits CDC6, RB1, E2F1/E2F2/E2F3 and FZR1 by phosphorylation.
- TGFB2/TGFB3 indirectly activates SMAD2/SMAD3.
- The complex of SKP1/CUL1/RBX1 + SKP2 inhibits CDKN1B/CDKN1C and CDKN1A/115352787 [CDKN1A] by ubiquitination.
- MDM2 inhibits RB1 and TP53.
- TP53 induces expression of CDKN1A/115352787 [CDKN1A], GADD45G/GADD45B/GADD45A and SFN.
- GADD45G/GADD45B/GADD45A activates PCNA.
- GADD45G/GADD45B/GADD45A inhibits CCNB1/CCNB2/CCNB3.
- PCNA inhibits the complex of CDK6 + CCND1/CCND2/CCND3.
- SFN inhibits CCNB1/CCNB2/CCNB3.
- CREBBP/EP300 activates TP53.
- PRKDC activates TP53 by phosphorylation.
- ATM/ATR activates TP53 and CHEK1/CHEK2 by phosphorylation.
- CHEK1/CHEK2 activates TP53 by phosphorylation.
- CHEK1/CHEK2 inhibits CDC25A and CDC25B by phosphorylation.
- CDC25A activates CDK6, CDK2 and CDK1 by dephosphorylation.
- CDC25B activates CDK1 by dephosphorylation.
- TTK activates MAD1L1 by phosphorylation.
- MAD1L1 activates MAD2L1/MAD2L2.
- CDKN2C inhibits the complex of CDK6 + CCND1/CCND2/CCND3.
- BUB1 binds BUB3.
- YWHAB group (YWHAB, YWHAZ, YWHAQ, YWHAE, YWHAH, YWHAG) binds CDC25B.
- The complex of BUB1B + MAD2L1/MAD2L2 + BUB3 inhibits ANAPC1 group (ANAPC1, ANAPC2, CDC27, ANAPC4, ANAPC5, CDC16, ANAPC7, CDC23, ANAPC10, ANAPC11, CDC26, ANAPC13, ANAPC15, ANAPC16).
- The complex of CDC20 + ANAPC1 group inhibits PTTG1 by ubiquitination.
- The complex of CDC20 + ANAPC1 group indirectly activates the complex of FZR1 + ANAPC1 group.
- PTTG1 inhibits ESPL1.
- ESPL1 inhibits the complex of SMC3 + STAG2/STAG1/115334475 [STAG1_2] + RAD21 + SMC1B.
- The complex of FZR1 + ANAPC1 group inhibits PLK1 by ubiquitination.
- PLK1 activates CDC25B by phosphorylation.
- The complex of CDK7 + CCNH activates CDK1 and CDK2 by phosphorylation.
- The complex of CDK1 + CCNA2/CCNA1 phosphorylates RB1.
- The complex of CDK1 + CCNB1/CCNB2/CCNB3 activates PLK1 by phosphorylation.
- The complex of SKP1/CUL1/RBX1 + SKP2 inhibits the complex of CDK2 + CCNE2/CCNE1 by ubiquitination.
- ABL1 binds RB1.
- HDAC2/HDAC1 binds RB1.
- WEE1/WEE2 inhibits CDK1 by phosphorylation.
- The complex of FBXO5 + ANAPC1 group inhibits FZR1.
- CDC14B/CDC14A activates the complex of FZR1 + ANAPC1 group by dephosphorylation.
- TP53 represses expression of CDKN1A/115352787 [CDKN1A].
- CDKN1A/115352787 [CDKN1A] indirectly inhibits FBXO5.

[Genes]
- MCM2 (115333381): DNA replication licensing factor MCM2 [K02540; EC 5.6.2.3]
- STAG2 (115333583): cohesin subunit SA-2 isoform X1 [K06671]
- CCNB3 (115333595): G2/mitotic-specific cyclin-B3 isoform X1 [K21771]
- HDAC8 (115333671): histone deacetylase 8 isoform X1 [K11405; EC 3.5.1.98]
- ATRX (115333842): transcriptional regulator ATRX isoform X1 [K10779]
- CDC23 (115334013): cell division cycle protein 23 homolog isoform X1 [K03355]
- PPP2CA (115334090): serine/threonine-protein phosphatase 2A catalytic subunit alpha isoform [K04382; EC 3.1.3.16]
- SKP1 (115334091): S-phase kinase-associated protein 1 isoform X1 [K03094]
- PTTG1 (115334106): securin [K06635]
- 115334475: cohesin subunit SA-2-like isoform X1 [K06671]
- CDC16 (115334634): cell division cycle protein 16 homolog [K03353]
- TFDP1 (115334656): transcription factor Dp-1 isoform X1 [K04683]
- ANAPC2 (115334941): anaphase-promoting complex subunit 2 [K03349]
- CCND3 (115335097): G1/S-specific cyclin-D3 isoform X1 [K10152]
- ABL1 (115335151): tyrosine-protein kinase ABL1 isoform X1 [K06619; EC 2.7.10.2]
- CDKN1A (115335243): cyclin-dependent kinase inhibitor 1 [K06625]
- HDAC2 (115335296): histone deacetylase 2 [K06067; EC 3.5.1.98]
- CDC26 (115335353): anaphase-promoting complex subunit CDC26 [K03359]
- CREBBP (115335526): CREB-binding protein isoform X3 [K04498; EC 2.3.1.48]
- PLK1 (115335880): serine/threonine-protein kinase PLK1 [K06631; EC 2.7.11.21]
- MAD1L1 (115335929): mitotic spindle assembly checkpoint protein MAD1 isoform X1 [K06679]
- MDM2 (115336119): E3 ubiquitin-protein ligase Mdm2 isoform X1 [K06643; EC 2.3.2.27]
- TGFB3 (115336342): transforming growth factor beta-3 proprotein isoform X1 [K13377]
- CDC14B (115336426): dual specificity protein phosphatase CDC14B isoform X1 [K06639; EC 3.1.3.16, 3.1.3.48]
- NIPBL (115336489): nipped-B-like protein isoform X1 [K06672]
- CCNH (115336502): cyclin-H isoform X2 [K06634]
- SMAD4 (115336664): mothers against decapentaplegic homolog 4 isoform X1 [K04501]
- CDK7 (115336821): cyclin-dependent kinase 7 isoform X1 [K02202; EC 2.7.11.22, 2.7.11.23]
- CCNB1 (115336844): G2/mitotic-specific cyclin-B1 [K05868]
- SKP2 (115336928): S-phase kinase-associated protein 2 isoform X1 [K03875]
- SMAD2 (115336932): mothers against decapentaplegic homolog 2 isoform X1 [K04500]
- TTK (115337045): dual specificity protein kinase TTK [K08866; EC 2.7.12.1]
- 115337409: cyclin-dependent kinase 4 inhibitor B-like isoform X1 [K04685]
- 115337410: LOW QUALITY PROTEIN: cyclin-dependent kinase 4 inhibitor B-like [K04685]
- GADD45G (115337438): growth arrest and DNA damage-inducible protein GADD45 gamma [K04402]
- CCNA2 (115337444): cyclin-A2 [K06627]
- PPP2R1A (115337560): serine/threonine-protein phosphatase 2A 65 kDa regulatory subunit A alpha isoform [K03456]
- TP53 (115338264): LOW QUALITY PROTEIN: cellular tumor antigen p53 [K04451]
- MCM7 (115338351): DNA replication licensing factor MCM7 [K02210; EC 5.6.2.3]
- CDC25B (115338925): M-phase inducer phosphatase 2 isoform X2 [K05866; EC 3.1.3.48]
- CDC25A (115338979): M-phase inducer phosphatase 1 isoform X1 [K06645; EC 3.1.3.48]
- DBF4 (115339020): protein DBF4 homolog A isoform X1 [K06629]
- SGO1 (115339047): shugoshin 1 [K11580]
- YWHAB (115339219): 14-3-3 protein beta/alpha [K16197]
- CDK6 (115339343): cyclin-dependent kinase 6 [K02091; EC 2.7.11.22]
- CUL1 (115339346): cullin-1 [K03347]
- ANAPC4 (115339384): anaphase-promoting complex subunit 4 isoform X1 [K03351]
- RBL1 (115339525): retinoblastoma-like protein 1 isoform X1 [K04681]
- E2F1 (115339886): transcription factor E2F1 isoform X1 [K17454]
- MAD2L1 (115340040): mitotic spindle assembly checkpoint protein MAD2A [K02537]
- PRKDC (115340093): DNA-dependent protein kinase catalytic subunit isoform X1 [K06642; EC 2.7.11.1]
- MCM4 (115340094): DNA replication licensing factor MCM4 [K02212; EC 5.6.2.3]
- E2F5 (115340115): transcription factor E2F5 isoform X1 [K04682]
- NDC80 (115340182): kinetochore protein NDC80 homolog isoform X1 [K11547]
- MTBP (115340277): mdm2-binding protein [K26116]
- CCNE2 (115340295): G1/S-specific cyclin-E2 isoform X1 [K06626]
- RAD21 (115340375): double-strand-break repair protein rad21 homolog [K06670]
- ESCO1 (115340445): N-acetyltransferase ESCO1 isoform X1 [K11268; EC 2.3.1.-]
- YWHAZ (115340697): 14-3-3 protein zeta/delta [K16197]
- MYC (115340741): LOW QUALITY PROTEIN: myc proto-oncogene protein [K04377]
- TICRR (115341635): LOW QUALITY PROTEIN: treslin [K26117]
- SMAD3 (115341832): mothers against decapentaplegic homolog 3 [K23605]
- CCNB2 (115341856): G2/mitotic-specific cyclin-B2 isoform X1 [K21770]
- ORC5 (115341944): origin recognition complex subunit 5 isoform X1 [K02607]
- ORC4 (115342595): origin recognition complex subunit 4 isoform X1 [K02606]
- MAD2L2 (115342898): LOW QUALITY PROTEIN: mitotic spindle assembly checkpoint protein MAD2B [K13728]
- ORC2 (115342963): origin recognition complex subunit 2 isoform X3 [K02604]
- ZBTB17 (115343205): zinc finger and BTB domain-containing protein 17 isoform X1 [K10500]
- MCM6 (115343211): DNA replication licensing factor MCM6 [K02542; EC 5.6.2.3]
- GSK3B (115344107): glycogen synthase kinase-3 beta isoform X1 [K03083; EC 2.7.11.26]
- CDC27 (115344343): cell division cycle protein 27 homolog isoform X1 [K03350]
- FBXO5 (115344491): F-box only protein 5 [K10292]
- CDC6 (115344524): LOW QUALITY PROTEIN: cell division control protein 6 homolog [K02213]
- ANAPC1 (115344734): anaphase-promoting complex subunit 1 isoform X3 [K03348]
- DBF4B (115344753): protein DBF4 homolog B isoform X1 [K06629]
- BUB1 (115344758): mitotic checkpoint serine/threonine-protein kinase BUB1 [K02178; EC 2.7.11.1]
- CHEK1 (115344766): serine/threonine-protein kinase Chk1 [K02216; EC 2.7.11.1]
- PPP2CB (115344800): serine/threonine-protein phosphatase 2A catalytic subunit beta isoform [K04382; EC 3.1.3.16]
- PDS5A (115345130): sister chromatid cohesion protein PDS5 homolog A isoform X2 [K11267]
- 115345300: LOW QUALITY PROTEIN: mothers against decapentaplegic homolog 4-like [K04501]
- CDT1 (115345346): DNA replication factor Cdt1 isoform X1 [K10727]
- RBL2 (115345410): retinoblastoma-like protein 2 isoform X1 [K16332]
- ANAPC5 (115345421): anaphase-promoting complex subunit 5 isoform X1 [K03352]
- CDC45 (115345430): cell division control protein 45 homolog [K06628]
- YWHAH (115345995): 14-3-3 protein eta [K16198]
- CHEK2 (115346208): serine/threonine-protein kinase Chk2 isoform X1 [K06641; EC 2.7.11.1]
- ANAPC7 (115346339): anaphase-promoting complex subunit 7 isoform X1 [K03354]
- CCNE1 (115346404): G1/S-specific cyclin-E1 [K06626]
- E2F4 (115346591): transcription factor E2F4 isoform X1 [K04682]
- ANAPC10 (115346635): anaphase-promoting complex subunit 10 [K03357]
- ORC6 (115346661): origin recognition complex subunit 6 isoform X1 [K02608]
- YWHAE (115346776): 14-3-3 protein epsilon isoform X1 [K06630]
- YWHAG (115346823): 14-3-3 protein gamma [K16198]
- STAG1 (115346949): cohesin subunit SA-1 isoform X3 [K06671]
- TFDP2 (115347029): transcription factor Dp-2 isoform X1 [K09392]
- ATR (115347694): serine/threonine-protein kinase ATR isoform X1 [K06640; EC 2.7.11.1]
- ANAPC13 (115347725): anaphase-promoting complex subunit 13 [K12456]
- ANAPC16 (115348004): anaphase-promoting complex subunit 16 isoform X1 [K25229]
- SMC3 (115348162): structural maintenance of chromosomes protein 3 isoform X1 [K06669]
- BUB3 (115348234): mitotic checkpoint protein BUB3 isoform X1 [K02180]
- WAPL (115348394): wings apart-like protein homolog isoform X1 [K25163]
- CDK1 (115348462): cyclin-dependent kinase 1 [K02087; EC 2.7.11.22, 2.7.11.23]
- CDC14A (115348766): LOW QUALITY PROTEIN: dual specificity protein phosphatase CDC14A [K06639; EC 3.1.3.16, 3.1.3.48]
- GADD45B (115348869): growth arrest and DNA damage-inducible protein GADD45 beta [K04402]
- FZR1 (115349091): fizzy-related protein homolog isoform X2 [K03364]
- CDC20 (115349100): cell division cycle protein 20 homolog isoform X2 [K03363]
- CDC7 (115349520): cell division cycle 7-related protein kinase isoform X3 [K02214; EC 2.7.11.1]
- CDKN2C (115349539): cyclin-dependent kinase 4 inhibitor C [K06622]
- MAU2 (115349578): MAU2 chromatid cohesion factor homolog [K11266]
- GADD45A (115349650): growth arrest and DNA damage-inducible protein GADD45 alpha [K04402]
- ORC1 (115349666): origin recognition complex subunit 1 isoform X1 [K02603]
- PPP2R5A (115350007): serine/threonine-protein phosphatase 2A 56 kDa regulatory subunit alpha isoform isoform X1 [K11584]
- PCNA (115350152): proliferating cell nuclear antigen [K04802]
- PPP2R5E (115350245): serine/threonine-protein phosphatase 2A 56 kDa regulatory subunit epsilon isoform isoform X1 [K11584]
- TGFB2 (115350306): transforming growth factor beta-2 proprotein [K13376]
- MAD2L1BP (115350319): MAD2L1-binding protein [K26093]
- PPP2R5D (115350525): serine/threonine-protein phosphatase 2A 56 kDa regulatory subunit delta isoform isoform X1 [K11584]
- RB1 (115350578): retinoblastoma-associated protein isoform X1 [K06618]
- CDK2 (115350880): cyclin-dependent kinase 2 [K02206; EC 2.7.11.22]
- ESPL1 (115350895): separin [K02365; EC 3.4.22.49]
- YWHAQ (115351030): 14-3-3 protein theta [K16197]
- ESCO2 (115351248): N-acetyltransferase ESCO2 [K11268; EC 2.3.1.-]
- MCM3 (115351313): DNA replication licensing factor MCM3 [K02541; EC 5.6.2.3]
- HDAC1 (115351471): histone deacetylase 1 [K06067; EC 3.5.1.98]
- CCND1 (115351476): G1/S-specific cyclin-D1 [K04503]
- WEE1 (115351540): wee1-like protein kinase isoform X2 [K06632; EC 2.7.11.1]
- SFN (115351805): LOW QUALITY PROTEIN: 14-3-3 protein sigma [K06644]
- BUB1B (115351999): mitotic checkpoint serine/threonine-protein kinase BUB1 beta isoform X1 [K06637; EC 2.7.11.1]
- E2F2 (115352031): LOW QUALITY PROTEIN: transcription factor E2F2 [K09389]
- KNL1 (115352058): kinetochore scaffold 1 [K11542]
- CDKN1C (115352206): cyclin-dependent kinase inhibitor 1C [K09993]
- DDX11 (115352277): ATP-dependent DNA helicase DDX11 isoform X1 [K11273; EC 5.6.2.7]
- WEE2 (115352282): wee1-like protein kinase 2 isoform X1 [K06632; EC 2.7.11.1]
- ORC3 (115352320): origin recognition complex subunit 3 isoform X1 [K02605]
- EP300 (115352350): histone acetyltransferase p300 isoform X1 [K04498; EC 2.3.1.48]
- CCND2 (115352414): G1/S-specific cyclin-D2 [K10151]
- CDKN1B (115352528): cyclin-dependent kinase inhibitor 1B [K06624]
- RBX1 (115352685): E3 ubiquitin-protein ligase RBX1 [K03868; EC 2.3.2.32]
- MCM5 (115352780): DNA replication licensing factor MCM5 [K02209; EC 5.6.2.3]
- 115352787: cyclin-dependent kinase inhibitor 1-like [K06625]
- SMC1B (115352790): structural maintenance of chromosomes protein 1B [K06636]
- PPP2R5C (115352843): serine/threonine-protein phosphatase 2A 56 kDa regulatory subunit gamma isoform isoform X1 [K11584]
- TRIP13 (115352932): pachytene checkpoint protein 2 homolog isoform X3 [K22399]
- E2F3 (115353048): transcription factor E2F3 isoform X1 [K06620]
- ATM (115353268): serine-protein kinase ATM isoform X1 [K04728; EC 2.7.11.1]
- PDS5B (115353317): sister chromatid cohesion protein PDS5 homolog B isoform X1 [K11267]
- ANAPC15 (115353525): anaphase-promoting complex subunit 15 [K25228]
- CCNA1 (115353580): cyclin-A1 [K06627]
- ANAPC11 (121232389): anaphase-promoting complex subunit 11 [K03358]
- 121233000: nipped-B-like protein isoform X1 [K06672]

This pathway is Cell cycle - Aquila chrysaetos chrysaetos (golden eagle).
KEGG pathway achc04110
Class: Cellular Processes > Cell growth and death

Mitotic cell cycle progression is accomplished through a reproducible sequence of events, DNA replication (S phase) and mitosis (M phase) separated temporally by gaps known as G1 and G2 phases. Cyclin-dependent kinases (CDKs) are key regulatory enzymes, each consisting of a catalytic CDK subunit and an activating cyclin subunit. CDKs regulate the cell's progression through the phases of the cell cycle by modulating the activity of key substrates. Downstream targets of CDKs include transcription factor E2F and its regulator Rb. Precise activation and inactivation of CDKs at specific points in the cell cycle are required for orderly cell division. Cyclin-CDK inhibitors (CKIs), such as p16Ink4a, p15Ink4b, p27Kip1, and p21Cip1, are involved in the negative regulation of CDK activities, thus providing a pathway through which the cell cycle is negatively regulated. Eukaryotic cells respond to DNA damage by activating signaling pathways that promote cell cycle arrest and DNA repair. In response to DNA damage, the checkpoint kinase ATM phosphorylates and activates Chk2, which in turn directly phosphorylates and activates p53 tumor suppressor protein. p53 and its transcriptional targets play an important role in both G1 and G2 checkpoints. ATR-Chk1-mediated protein degradation of Cdc25A protein phosphatase is also a mechanism conferring intra-S-phase checkpoint activation.

[Related pathways]
- DNA replication; MAPK signaling pathway; Ubiquitin mediated proteolysis; Apoptosis
